RNA processing > pre-RNA splicing > spliceosome-associated non-snRNP MOS4-associated complex (MAC) > recruitment to spliceosome > arginine methyltransferase (PRMT5/CAU1)
Cucumis sativus, MapMan bin assignment (MapMan store resource 536)

Identifier: 16.1.3.3.1
Parent bin: RNA processing > pre-RNA splicing > spliceosome-associated non-snRNP MOS4-associated complex (MAC) > recruitment to spliceosome

Genes assigned to this bin (1):
- csav3_3g046890
